1-deoxy-D-xylulose 5-phosphate biosynthesis in Actinomyces urogenitalis DSM 15434

Class: Metabolic intermediate biosynthesis. Proteins placed by automatic annotation (unreviewed entries).

Sub-pathway: 1-deoxy-D-xylulose 5-phosphate from D-glyceraldehyde 3-phosphate and pyruvate
Step 1 of 1: 1-deoxy-D-xylulose-5-phosphate synthase (EC 2.2.1.7). Genes: dxs (HMPREF0058_0535, C0W3U1)
  D-glyceraldehyde 3-phosphate + pyruvate + H(+) = 1-deoxy-D-xylulose 5-phosphate + CO2 [RHEA:12605]
